# Amino acid metabolism > serine group amino acid biosynthesis > cysteine > serine O-acetyltransferase (SAT)

Organism: Manihot esculenta
Source: MapMan bin assignment (MapMan store resource 540)

Genes assigned to this bin (4):
- LOC110600839 (serine acetyltransferase 1, chloroplastic)
- LOC110605233 (serine acetyltransferase 2)
- LOC110612351 (serine acetyltransferase 5)
- manes.03g139000

Identifier: 4.4.2.1
Parent bin: Amino acid metabolism > serine group amino acid biosynthesis > cysteine
